L-kynurenine degradation in Octadecabacter antarcticus 307

Class: Amino-acid degradation. Proteins placed by automatic annotation (unreviewed entries).

Sub-pathway: L-alanine and anthranilate from L-kynurenine
Step 1 of 1: kynureninase (EC 3.7.1.3). Genes: kynU (OAN307_c07020, M9R1C6)
  3-hydroxy-L-kynurenine + H2O = 3-hydroxyanthranilate + L-alanine + H(+) [RHEA:25143]
  L-kynurenine + H2O = anthranilate + L-alanine + H(+) [RHEA:16813]
